A KEGG organism pathway
Organism: Python bivittatus (Burmese python) (Eukaryotes > Animals > Reptiles > Squamata)
Genes are placed on KEGG's reference pathway by orthology. The organism may not use every step.

Reaction sequence 1:
1. D-Galactose <=> alpha-D-Galactose (R10619, EC 5.1.3.3). Catalysed by aldose 1-epimerase: GALM (103065086).
2. alpha-D-Galactose => alpha-D-Galactose 1-phosphate. ATP + alpha-D-Galactose <=> ADP + alpha-D-Galactose 1-phosphate (R01092, EC 2.7.1.6). Catalysed by galactokinase: GALK1 (103047995).
3. alpha-D-Galactose 1-phosphate + UDP-glucose <=> UDP-alpha-D-galactose + D-Glucose 1-phosphate. UDP-glucose + alpha-D-Galactose 1-phosphate <=> D-Glucose 1-phosphate + UDP-alpha-D-galactose (R00955, EC 2.7.7.12). Catalysed by UDPglucose--hexose-1-phosphate uridylyltransferase: GALT (103050845).
4. UDP-alpha-D-galactose <=> UDP-glucose. UDP-glucose <=> UDP-alpha-D-galactose (R00291, EC 5.1.3.2). Catalysed by UDP-glucose 4-epimerase: GALE (103067238).

Further reactions:
- D-Galactose <=> Galactitol. D-Galactose + NADH + H+ <=> Galactitol + NAD+ (R01093, EC 1.1.1.21). Catalysed by aldehyde reductase: 103050065.
- D-Tagatose 6-phosphate <=> D-Tagatose 1,6-bisphosphate. D-Tagatose 6-phosphate + ATP <=> D-Tagatose 1,6-bisphosphate + ADP (R03236, EC 2.7.1.11). Catalysed by 6-phosphofructokinase 1: PFKP (103057157), PFKM (103060610), PFKL (103066855).
- D-Tagatose 6-phosphate <=> D-Tagatose 1,6-bisphosphate. CTP + D-Tagatose 6-phosphate <=> CDP + D-Tagatose 1,6-bisphosphate (R03237, EC 2.7.1.11). Catalysed by 6-phosphofructokinase 1: PFKP, PFKM, PFKL.
- D-Tagatose 6-phosphate <=> D-Tagatose 1,6-bisphosphate. UTP + D-Tagatose 6-phosphate <=> UDP + D-Tagatose 1,6-bisphosphate (R03238, EC 2.7.1.11). Catalysed by 6-phosphofructokinase 1: PFKP, PFKM, PFKL.
- D-Tagatose 6-phosphate <=> D-Tagatose 1,6-bisphosphate. ITP + D-Tagatose 6-phosphate <=> IDP + D-Tagatose 1,6-bisphosphate (R03239, EC 2.7.1.11). Catalysed by 6-phosphofructokinase 1: PFKP, PFKM, PFKL.
- D-Galactose <=> Galactitol. D-Galactose + NADPH + H+ <=> Galactitol + NADP+ (R01095, EC 1.1.1.21). Catalysed by aldehyde reductase: 103050065.
- UDP-alpha-D-galactose => Lactose. UDP-alpha-D-galactose + D-Glucose <=> UDP + Lactose (R00503, EC 2.4.1.22). Catalysed by beta-1,4-galactosyltransferase 1: B4GALT1 (103065477); beta-1,4-galactosyltransferase 2: B4GALT2 (103068203).
- Lactose => alpha-D-Glucose + D-Galactose. Lactose + H2O <=> alpha-D-Glucose + D-Galactose (R01678, EC 3.2.1.108, 3.2.1.23). Catalysed by lactase-phlorizin hydrolase: LCT (103054678); beta-galactosidase: GLB1 (103055747).
- alpha-D-Glucose <=> alpha-D-Glucose 6-phosphate. ATP + alpha-D-Glucose <=> ADP + alpha-D-Glucose 6-phosphate (R01786, EC 2.7.1.1, 2.7.1.2). Catalysed by hexokinase: 103049442, HK3 (103050795), HK1 (103060616), HKDC1 (103061262); glucokinase: GCK (103062255).
- alpha-D-Glucose 6-phosphate <=> alpha-D-Glucose. alpha-D-Glucose 6-phosphate + H2O <=> alpha-D-Glucose + Orthophosphate (R01788, EC 3.1.3.9). Catalysed by glucose-6-phosphatase: 103052901, 103053122, G6PC3 (103054586).
- alpha-D-Galactosyl-(1->3)-1D-myo-inositol <=> D-Galactose + myo-Inositol. alpha-D-Galactosyl-(1->3)-1D-myo-inositol + H2O <=> myo-Inositol + D-Galactose (R01194, EC 3.2.1.22). Catalysed by alpha-galactosidase: GLA (103068265).
- Raffinose => Sucrose. Raffinose + H2O <=> D-Galactose + Sucrose (R01103, EC 3.2.1.22). Catalysed by alpha-galactosidase: GLA.
- Sucrose => D-Glucose + D-Fructose. Sucrose + H2O <=> D-Fructose + D-Glucose (R00801, EC 3.2.1.20). Catalysed by maltase-glucoamylase: SI (103065815); lysosomal alpha-glucosidase: 103061161, GAA (103065099); neutral alpha-glucosidase C: GANC (103066598).
- Melibiose => D-Galactose + D-Glucose. Melibiose + H2O <=> D-Galactose + D-Glucose (R01101, EC 3.2.1.22). Catalysed by alpha-galactosidase: GLA.
- Stachyose => D-Galactose + Raffinose. Stachyose + H2O <=> Raffinose + D-Galactose (R03634, EC 3.2.1.22). Catalysed by alpha-galactosidase: GLA.
- D-Gal alpha 1->6D-Gal alpha 1->6D-Glucose => Melibiose + D-Galactose. D-Gal alpha 1->6D-Gal alpha 1->6D-Glucose + H2O <=> D-Galactose + Melibiose (R05549, EC 3.2.1.22). Catalysed by alpha-galactosidase: GLA.
- D-Glucose 1-phosphate <=> UDP-glucose. UTP + D-Glucose 1-phosphate <=> Diphosphate + UDP-glucose (R00289, EC 2.7.7.9). Catalysed by UTP--glucose-1-phosphate uridylyltransferase: UGP2 (103058635).
- D-Glucose 1-phosphate <=> alpha-D-Glucose 6-phosphate (R00959, EC 5.4.2.2). Catalysed by phosphoglucomutase: PGM1 (103051862); phosphoglucomutase / phosphopentomutase: PGM2 (103051020).
- 3-beta-D-Galactosyl-sn-glycerol <=> Glycerol + D-Galactose. 3-beta-D-Galactosyl-sn-glycerol + H2O <=> D-Galactose + Glycerol (R01104, EC 3.2.1.22). Catalysed by alpha-galactosidase: GLA.
- Epimelibiose <=> D-Mannose + D-Galactose. Epimelibiose + H2O <=> D-Mannose + D-Galactose (R01329, EC 3.2.1.22). Catalysed by alpha-galactosidase: GLA.
- Melibiitol <=> D-Sorbitol + D-Galactose. Melibiitol + H2O <=> D-Sorbitol + D-Galactose (R02926, EC 3.2.1.22). Catalysed by alpha-galactosidase: GLA.

Name of this pathway: Galactose metabolism - Python bivittatus (Burmese python)
KEGG pathway pbi00052
Class: Metabolism > Carbohydrate metabolism

Modules complete in this genome:
- Galactose degradation, Leloir pathway, galactose => alpha-D-glucose-1P (M00632)
- UDP-Gal biosynthesis, Gal => UDP-Gal (M00554)
